1307414.3 (emmamglass/ProbioticsAndWomensHealth): Citrate cycle (TCA cycle)
Organism: Vibrio injensis
12 reactions and 22 genes.
The model file names no subsystems; reactions are grouped by the subsystem or pathway that their identifiers have in BiGG, VMH, KEGG or MetaCyc, so a group may be only a fragment of its pathway.
Gene identifiers with a prefix, such as vfl:AL536_21725, appear to be sequence matches in KEGG and can belong to other species.

1. Complex_II, EC 1.3.5.1
   Succinate + Q <-> Fumarate + QH2  (cytosol)
   Genes: vfl:AL536_21725 or van:VAA_02608 or vcx:VAA049_790 or van:VAA_02607 or caba:SBC2_75270 or lhk:LHK_02418 or vmi:AL543_19755 or vch:VC2088 or vcf:IR04_18355 or vfl:AL536_10015

2. Fumarate Hydratase, EC 4.2.1.2
   L-Malate <-> H2O + Fumarate  (cytosol)
   Genes: vcl:VCLMA_A1146

3. Malate Dehydrogenase (Nad), EC 1.1.1.299, 1.1.1.37
   NAD + L-Malate <-> NADH + Oxaloacetate + H+  (cytosol)
   Genes: vvm:VVMO6_02669

4. Citrate Synthase, EC 2.3.3.1, 2.3.3.16, 2.3.3.3
   H2O + Acetyl-CoA + Oxaloacetate -> CoA + H+ + Citrate  (cytosol)
   Genes: vcf:IR04_15600

5. Aconitate Hydratase, EC 4.2.1.3, 4.2.1.4
   Citrate <-> H2O + cis-Aconitate  (cytosol)
   Genes: vqi:CCZ37_02555 or hyf:DTO96_101282 or hjo:AY555_04600

6. Aconitate Hydratase, Cytoplasmic, Putative / Citrate Hydro-Lyase/Aconitase, Putative, EC 4.2.1.3
   cis-Aconitate + H2O <-> Isocitrate  (cytosol)
   Genes: vqi:CCZ37_02555 or hyf:DTO96_101282 or hjo:AY555_04600

7. Isocitrate:Nadp+ Oxidoreductase, EC 1.1.1.42
   NADP + Isocitrate <-> NADPH + H+ + Oxalosuccinate  (cytosol)
   Genes: vfl:AL536_12035 or cag:Cagg_1050

8. IDH (ambiguous), EC 1.1.1.42, 4.1.1.-
   Oxalosuccinate + H+ -> CO2 + 2-Oxoglutarate  (cytosol)
   Genes: vfl:AL536_12035 or cag:Cagg_1050

9. 2-Oxoglutarate Dehydrogenase E1 Component, Putative / Oxoglutarate Decarboxylase, Putative / Alpha-Ketoglutaric Dehydrogenase, Putative, EC 1.2.4.2
   2-Oxoglutarate + TPP + H+ -> 3-Carboxy-1-hydroxypropyl-ThPP + CO2  (cytosol)
   Genes: vfl:AL536_10030

10. 2-oxoglutarate dehydrogenase E1 component, putative / oxoglutarate decarboxylase, putative / alpha-ketoglutaric dehydrogenase, putative, EC 1.2.4.2
   Enzyme N6-(lipoyl)lysine + 3-Carboxy-1-hydroxypropyl-ThPP <-> TPP + S-Succinyldihydrolipoamide-E  (cytosol)
   Genes: vfl:AL536_10030

11. 2-oxoacid dehydrogenase family protein, EC 2.3.1.61
   Dihydrolipoamide-E + Succinyl-CoA <-> S-Succinyldihydrolipoamide-E + CoA  (cytosol)
   Genes: vfl:AL536_10035

12. Succinate Thiokinase, EC 6.2.1.5
   ATP + CoA + Succinate <-> ADP + Phosphate + Succinyl-CoA  (cytosol)
   Genes: vfu:vfu_A01236 or vvy:VV1035

Genes: vfl:AL536_21725, van:VAA_02608, vcx:VAA049_790, van:VAA_02607, caba:SBC2_75270, lhk:LHK_02418, vmi:AL543_19755, vch:VC2088, vcf:IR04_18355, vfl:AL536_10015, vfl:AL536_10035, vqi:CCZ37_02555, hyf:DTO96_101282, hjo:AY555_04600, vfl:AL536_10030, vfl:AL536_12035, cag:Cagg_1050, vcl:VCLMA_A1146, vvm:VVMO6_02669, vfu:vfu_A01236, vvy:VV1035, vcf:IR04_15600